One subsystem of Gut microbiome atlas model msp_0382, a genome-scale metabolic model of unclassified Lachnospiraceae (metagenomic species pangenome msp_0382): 3 reactions.
The model file names no subsystems; reactions are grouped by the subsystem or pathway that their identifiers have in BiGG, VMH, KEGG or MetaCyc, so a group may be only a fragment of its pathway.

1. 3'-Phospho-5'-adenylyl sulfate 3'(2')-phosphohydrolase, EC 3.1.3.7
   H2O + 3-phosphoadenylylsulfate → Phosphate + H+ + APS  (cytosol)

2. Sulfur:oxygen oxidoreductase, EC 1.13.11.18
   H2O + O2 + S → H+ + Sulfite  (cytosol)

3. adenosine 3',5'-bisphosphate,sulfite:oxidized-thioredoxin oxidoreductase, EC 1.8.4.8
   3-phosphoadenylylsulfate + trdrd → Adenosine 3-5-bisphosphate + Sulfite + trdox  (cytosol)

Subsystem: Sulfur metabolism